Pathway: Sulfur metabolism - Brevibacterium koreense
KEGG pathway bkr00920
Organism: Brevibacterium koreense (Prokaryotes > Bacteria > Actinomycetota > Brevibacterium)
Projected from a reference pathway through KEGG orthologs, so not all of it need apply to this organism.
Class: Metabolism > Energy metabolism

Sulfur is an essential element for life and the metabolism of organic sulfur compounds plays an important role in the global sulfur cycle. Sulfur occurs in various oxidation states ranging from +6 in sulfate to -2 in sulfide (H2S). Sulfate reduction can occur in both an energy consuming assimilatory pathway and an energy producing dissimilatory pathway. The assimilatory pathway, which is found in a wide range of organisms, produces reduced sulfur compounds for the biosynthesis of S-containing amino acids and does not lead to direct excretion of sulfide. In the dissimilatory pathway, which is restricted to obligatory anaerobic bacterial and archaeal lineages, sulfate (or sulfur) is the terminal electron acceptor of the respiratory chain producing large quantities of inorganic sulfide. Both pathways start from the activation of sulfate by reaction with ATP to form adenylyl sulfate (APS). In the assimilatory pathway APS is converted to 3'-phosphoadenylyl sulfate (PAPS) and then reduced to sulfite, and sulfite is further reduced to sulfide by the assimilatory sulfite reductase. In the dissimilatory pathway APS is directly reduced to sulfite, and sulfite is further reduced to sulfide by the dissimilatory sulfite reductase. The capacity for oxidation of sulfur is quite widespread among bacteria and archaea, comprising phototrophs and chemolithoautotrophs. The SOX (sulfur-oxidation) system is a well-known sulfur oxidation pathway and is found in both photosynthetic and non-photosynthetic sulfur-oxidizing bacteria. Green sulfur bacteria and purple sulfur bacteria carry out anoxygenic photosynthesis with reduced sulfur compounds such as sulfide and elemental sulfur, as well as thiosulfate (in some species with the SOX system), as the electron donor for photoautotrophic growth. In some chemolithoautotrophic sulfur oxidizers (such as Thiobacillus denitrificans), it has been suggested that dissimilatory sulfur reduction enzymes operate in the reverse direction, forming a sulfur oxidation pathway from sulfite to APS and then to sulfate.

Cysteine biosynthesis, serine => cysteine (module M00021, complete in this genome):
1. L-Serine => O-Acetyl-L-serine. L-Serine + Acetyl-CoA <=> O-Acetyl-L-serine + CoA (R00586, EC 2.3.1.30). Catalysed by serine O-acetyltransferase: cysE (AAFP32_11265).
2. O-Acetyl-L-serine + Hydrogen sulfide => L-Cysteine. O-Acetyl-L-serine + Hydrogen sulfide <=> L-Cysteine + Acetate (R00897, EC 2.5.1.47). Catalysed by cysteine synthase: cysK (AAFP32_11270).

Further reactions:
* O-Succinyl-L-homoserine + Hydrogen sulfide => Succinate + L-Homocysteine. O-Succinyl-L-homoserine + Hydrogen sulfide <=> L-Homocysteine + Succinate (R01288, EC 2.5.1.48). Catalysed by cystathionine gamma-synthase: AAFP32_13495, AAFP32_14850.
* Thiosulfate => Sulfite. Thiosulfate + Cyanide ion <=> Sulfite + Thiocyanate (R01931, EC 2.8.1.1). Catalysed by thiosulfate/3-mercaptopyruvate sulfurtransferase: AAFP32_06560, AAFP32_12245.
* L-Homoserine => O-Succinyl-L-homoserine. Succinyl-CoA + L-Homoserine <=> CoA + O-Succinyl-L-homoserine (R01777, EC 2.3.1.46). Catalysed by homoserine O-acetyltransferase/O-succinyltransferase: AAFP32_08465, AAFP32_14285.
* Alkanesulfonate => Sulfite. Alkanesulfonate + Reduced FMN + Oxygen <=> Aldehyde + FMN + Sulfite + H2O (R07210, EC 1.14.14.5). Catalysed by FMN reductase: AAFP32_11255, AAFP32_13280.
* Methanesulfonic acid => Sulfite. Methanesulfonic acid + Reduced FMN + Oxygen <=> FMN + Sulfite + H2O + Formaldehyde (R10206, EC 1.14.14.34, 1.14.14.5). Catalysed by FMN reductase: AAFP32_11255, AAFP32_13280.

Modules complete in this genome:
* Cysteine biosynthesis, serine => cysteine (M00021)
